Path2Models BMID000000141850: Phenylpropanoid biosynthesis
Organism: Pseudomonas syringae pv. phaseolicola (strain 1448A / Race 6)
4 reactions and 3 genes.
The model assigns no subsystems; reactions are grouped by the KEGG pathway of their KEGG reaction, so a group may be only a fragment of its pathway. Arrows are two-way because the pipeline did not curate directions.

reaction | equation | compartment | EC | gene rule | PMID
Donor:hydrogen-peroxide oxidoreductase | 4-hydroxycinnamyl alcohol <=> p-hydroxyphenyl lignin | intracellular | 1.11.1.21, 1.11.1.7 | PSPPH_4229 | -
Donor:hydrogen-peroxide oxidoreductase | coniferol <=> guaiacyl lignin | intracellular | 1.11.1.21, 1.11.1.7 | PSPPH_4229 | -
Donor:hydrogen-peroxide oxidoreductase | sinapyl alcohol <=> syringal lignin | intracellular | 1.11.1.21, 1.11.1.7 | PSPPH_4229 | -
beta-D-Glucosyl-2-coumarinate glucohydrolase | H2O + cis-beta-D-glucosyl-2-hydroxycinnamate <=> cis-2-coumarate + D-glucopyranose | intracellular | 3.2.1.21 | PSPPH_2205 or PSPPH_4000 | -